# D-Amino acid metabolism - Hippea maritima
KEGG pathway hmr00470
Organism: Hippea maritima (Prokaryotes > Bacteria > Campylobacterota > Hippea)
Projected from a reference pathway through KEGG orthologs, so not all of it need apply to this organism.
Class: Metabolism > Metabolism of other amino acids

Reactions
  L-Alanine <=> D-Alanine (R00401, EC 5.1.1.1). Catalysed by alanine racemase: Hipma_1572.
  D-Alanine => D-Alanyl-D-alanine. ATP + 2 D-Alanine <=> ADP + Orthophosphate + D-Alanyl-D-alanine (R01150, EC 6.3.2.4). Catalysed by D-alanine-D-alanine ligase: Hipma_0919, Hipma_0975.
  D-Glutamine => D-Glutamate. D-Glutamine + H2O <=> D-Glutamate + Ammonia (R01579, EC 3.5.1.2). Catalysed by phosphoribosylformylglycinamidine synthase subunit PurQ / glutaminase: Hipma_0844.
  D-Glutamate => UDP-N-acetylmuramoyl-L-alanyl-D-glutamate. ATP + UDP-N-acetylmuramoyl-L-alanine + D-Glutamate <=> ADP + Orthophosphate + UDP-N-acetylmuramoyl-L-alanyl-D-glutamate (R02783, EC 6.3.2.9). Catalysed by UDP-N-acetylmuramoylalanine--D-glutamate ligase: Hipma_1521.
  L-Glutamate <=> D-Glutamate (R00260, EC 5.1.1.3). Catalysed by glutamate racemase: Hipma_1518.
  LL-2,6-Diaminoheptanedioate <=> meso-2,6-Diaminoheptanedioate (R02735, EC 5.1.1.7). Catalysed by diaminopimelate epimerase: Hipma_0267.
  meso-2,6-Diaminoheptanedioate => L-Lysine. meso-2,6-Diaminoheptanedioate <=> L-Lysine + CO2 (R00451, EC 4.1.1.20). Catalysed by diaminopimelate decarboxylase: Hipma_0266.
